Organism: Rhizobium chutanense. Proteins placed by automatic annotation (unreviewed entries).

Member: 3-hydroxyacyl-CoA dehydrogenase (EC 1.1.1.35). Genes: CO666_30915 (A0A2A6J394)
  a (3S)-3-hydroxyacyl-CoA + NAD(+) = a 3-oxoacyl-CoA + NADH + H(+) [RHEA:22432]

Pathway: fatty acid beta-oxidation (lipid metabolism) in Rhizobium chutanense.
